Organism: Halomonas icarae. Proteins placed by automatic annotation (unreviewed entries).

Sub-pathway: phosphatidylglycerol from CDP-diacylglycerol
Step 2 of 2: phosphatidylglycerophosphatase (EC 3.1.3.27). Genes: GRB80_08620 (A0A7X4W1F1), GRB80_09115 (A0A7X5AL39)
  a 1,2-diacyl-sn-glycero-3-phospho-(1'-sn-glycero-3'-phosphate) + H2O = a 1,2-diacyl-sn-glycero-3-phospho-(1'-sn-glycerol) + phosphate [RHEA:33751]

Pathway: phosphatidylglycerol biosynthesis (phospholipid metabolism) in Halomonas icarae.
